A KEGG organism pathway
Organism: Trachypithecus francoisi (Francois's langur) (Eukaryotes > Animals > Mammals > Primates)
The steps and any description are KEGG's general ones. This genome's genes are matched to them by orthology.

## Reaction sequence 1
1. [Protein]-L-serine + UDP-N-acetyl-D-galactosamine => Tn antigen. UDP-N-acetyl-D-galactosamine + [Protein]-L-serine <=> UDP + Tn antigen (R05907, EC 2.4.1.41). Catalysed by polypeptide N-acetylgalactosaminyltransferase: GALNT14 (117062508), GALNT1 (117063981), GALNT10 (117065636), GALNT16 (117069410), GALNT11 (117072011), GALNT17 (117072893), GALNTL5 (117073005), GALNT2 (117076160), GALNT18 (117080169), GALNT15 (117084211), GALNTL6 (117086122), GALNT7 (117086130), GALNT9 (117089158), GALNT4 (117089646), GALNT6 (117090109), GALNT8 (117090664), GALNT3 (117094918), GALNT5 (117094985), GALNT13 (117094991), GALNT12 (117098931).
2. Tn antigen => Thomsen-Friedenreich antigen. UDP-D-galactose + Tn antigen <=> UDP + Thomsen-Friedenreich antigen (R05908, EC 2.4.1.122). Catalysed by glycoprotein-N-acetylgalactosamine 3-beta-galactosyltransferase: C1GALT1 (117073715); C1GALT1-specific chaperone 1: C1GALT1C1L (117062394), C1GALT1C1 (117077570).
3. Thomsen-Friedenreich antigen => (Gal)1 (GalNAc)1 (GlcNAc)1 (Ser/Thr)1. UDP-N-acetyl-D-glucosamine + Thomsen-Friedenreich antigen <=> UDP + G00025 (R05912, EC 2.4.1.102). Catalysed by beta-1,3-galactosyl-O-glycosyl-glycoprotein beta-1,6-N-acetylglucosaminyltransferase: GCNT1 (117098448); N-acetylglucosaminyltransferase 3, mucin type: GCNT3 (117070575); beta-1,6-N-acetylglucosaminyltransferase 4: GCNT4 (117065268).
4. From the product of step 1: Tn antigen => (GalNAc)1 (GlcNAc)1 (Ser/Thr)1. UDP-N-acetyl-D-glucosamine + Tn antigen <=> UDP + G00028 (R05909, EC 2.4.1.147). Catalysed by acetylgalactosaminyl-O-glycosyl-glycoprotein beta-1,3-N-acetylglucosaminyltransferase: B3GNT6 (117081617).
5. (GalNAc)1 (GlcNAc)1 (Ser/Thr)1 => (GalNAc)1 (GlcNAc)2 (Ser/Thr)1. UDP-N-acetyl-D-glucosamine + G00028 <=> UDP + G00029 (R05915, EC 2.4.1.148). Catalysed by N-acetylglucosaminyltransferase 3, mucin type: GCNT3.
6. From the product of step 1: Tn antigen => (GalNAc)1 (GlcNAc)1 (Ser/Thr)1. UDP-N-acetyl-D-glucosamine + Tn antigen <=> UDP + G00031 (R05910, EC 2.4.1.102). Catalysed by beta-1,3-galactosyl-O-glycosyl-glycoprotein beta-1,6-N-acetylglucosaminyltransferase: GCNT1.

## Further reactions
Tn antigen => Sialyl-Tn antigen. CMP-N-acetylneuraminate + Tn antigen <=> CMP + Sialyl-Tn antigen (R05911, EC 2.4.3.3). Catalysed by alpha-N-acetylgalactosaminide alpha-2,6-sialyltransferase (sialyltransferase 7A): ST6GALNAC1 (117066728).
Thomsen-Friedenreich antigen => Sialyl T antigen. CMP-N-acetylneuraminate + Thomsen-Friedenreich antigen <=> CMP + Sialyl T antigen (R05913, EC 2.4.3.4). Catalysed by beta-galactoside alpha-2,3-sialyltransferase (sialyltransferase 4A): ST3GAL1 (117079253); beta-galactoside alpha-2,3-sialyltransferase (sialyltransferase 4B): ST3GAL2 (117088034).
Sialyl T antigen => (Gal)1 (GalNAc)1 (Neu5Ac)2 (Ser/Thr)1. CMP-N-acetylneuraminate + Sialyl T antigen <=> CMP + G00027 (R05914, EC 2.4.3.3, 2.4.3.7). Catalysed by N-acetylgalactosaminide alpha-2,6-sialyltransferase (sialyltransferase 7C): ST6GALNAC3 (117092117); N-acetylgalactosaminide alpha-2,6-sialyltransferase (sialyltransferase 7D): ST6GALNAC4 (117072089); alpha-N-acetylgalactosaminide alpha-2,6-sialyltransferase (sialyltransferase 7A): ST6GALNAC1; alpha-N-acetylgalactosaminide alpha-2,6-sialyltransferase (sialyltransferase 7B): ST6GALNAC2 (117066729).
Thomsen-Friedenreich antigen => (Gal)1 (GalNAc)1 (Neu5Ac)1 (Ser/Thr)1. CMP-N-acetylneuraminate + Thomsen-Friedenreich antigen <=> CMP + G10794 (R12704, EC 2.4.3.3). Catalysed by alpha-N-acetylgalactosaminide alpha-2,6-sialyltransferase (sialyltransferase 7A): ST6GALNAC1; alpha-N-acetylgalactosaminide alpha-2,6-sialyltransferase (sialyltransferase 7B): ST6GALNAC2.
Thomsen-Friedenreich antigen => (Gal)1 (GalNAc)1 (GlcNAc)1 (Ser/Thr)1. UDP-N-acetyl-D-glucosamine + Thomsen-Friedenreich antigen <=> UDP + G13153 (R12705). Catalysed by beta-1,3-N-acetylglucosaminyltransferase 3: B3GNT3 (117076459).
(GalNAc)1 (GlcNAc)1 (Ser/Thr)1 => (Gal)1 (GalNAc)1 (GlcNAc)1 (Ser/Thr)1. UDP-D-galactose + G00031 <=> UDP + G00032 (R07628, EC 2.4.1.-). Catalysed by beta-1,4-galactosyltransferase 5: B4GALT5 (117068899).

The pathway described above: Mucin type O-glycan biosynthesis - Trachypithecus francoisi (Francois's langur)
KEGG pathway tfn00512
Class: Metabolism > Glycan biosynthesis and metabolism

O-glycans are a class of glycans that modify serine or threonine residues of proteins. Biosynthesis of O-glycans starts from the transfer of N-acetylgalactosamine (GalNAc) to serine or threonine. The first GalNAc may be extended with sugars including galactose, N-acetylglucosamine, fucose, or sialic acid, but not mannose, glucose, or xylose. Depending on the sugars added, there are four common O-glycan core structures, cores 1 through 4, and an additional four, cores 5 though 8. Mucins are highly O-glycosylated glycoproteins ubiquitous in mucous secretions on cell surfaces and in body fluids. Mucin O-glycans can be branched, and many sugars or groups of sugars are antigenic. Important modifications of mucin O-glycans include O-acetylation of sialic acid and O-sulfation of galactose and N-acetylglucosamine.

## Modules complete in this genome
O-glycan biosynthesis, mucin type core (M00056)
